# Acylcarnitine 6-Methyltetradecanoylcarnitine (SMP0123634, PW125090)

Organism: Homo sapiens
Category: Metabolic

## Reactions among these elements
1. Malonyl-CoA => Acetyl-CoA + Carbon dioxide; catalysed by Malonyl-CoA decarboxylase, mitochondrial (MLYCD)
2. Acetyl-CoA + L-Carnitine <=> L-Acetylcarnitine + Coenzyme A; catalysed by Carnitine O-acetyltransferase (CRAT)
3. L-Acetylcarnitine + L-Carnitine => Acetyl-CoA + Coenzyme A; catalysed by Carnitine O-acetyltransferase (CRAT)
4. Acetyl-CoA => Malonyl-CoA; catalysed by Acetyl-CoA carboxylase 1 (ACACA)

## Proteins
Carnitine O-palmitoyltransferase 1, liver isoform (CPT1A, P50416); Long-chain fatty acid transport protein 1 (SLC27A1, Q6PCB7); Mitochondrial carnitine/acylcarnitine carrier protein (SLC25A20, O43772); Long-chain-fatty-acid--CoA ligase 1 (ACSL1, P33121); Acetyl-CoA carboxylase 1 (ACACA, Q13085); Malonyl-CoA decarboxylase, mitochondrial (MLYCD, O95822); Carnitine O-palmitoyltransferase 2, mitochondrial (CPT2, P23786); Carnitine O-acetyltransferase (CRAT, P43155); Transporter

## Genes in the diagram
SLC22A5

## Compounds and other labels in the diagram
Acetyl-CoA; Adenosine monophosphate; Adenosine triphosphate; Biotin; Carbon dioxide; Coenzyme A; Fatty Acids; L-Acetylcarnitine; L-Carnitine; Magnesium; Malonyl-CoA; Manganese; Pyrophosphate

## Description
6-Methyltetradecanoylcarnitine is an acylcarnitine. The general role of acylcarnitines is to transport acyl-groups, organic acids and fatty acids, from the cytoplasm into the mitochondria so that they can be broken down to produce energy. As part of this process, 6-methyltetradecanoic acid is first transported into the cell via the long-chain fatty acid transport protein 1 (FATP1). Once inside the cell it undergoes a reaction to form an acyl-CoA derivative called 6-methyltetradecanoyl-CoA. This reaction is facilitated by the long-chain fatty-acid CoA ligase 1 protein, which adds a CoA moiety to appropriate acyl groups. Many acyl-CoA groups will then further react with other zwitterionic compounds such as carnitine (to form acylcarnitines) and amino acids (to form acyl amides). The carnitine needed to form acylcarnitines inside the cell is transported into the cell by the organic cation/carnitine transporter 2. In forming an acylcarnitine derivative, 6-methyltetradecanoyl-CoA reacts with L-carnitine to form 6-methyltetradecanoylcarnitine. This reaction is catalyzed by carnitine O-palmitoyltransferase. This enzyme resides in the mitochondrial outer membrane. While this reaction takes place, the 6-methyltetradecanoylcarnitine is moved into the mitochondrial intermembrane space. Following the reaction, the newly synthesized acylcarnitine is transported into the mitochondrial matrix by a mitochondrial carnitine/acylcarnitine carrier protein found in the mitochondrial inner membrane. Once in the matrix, 6-methyltetradecanoylcarnitine can react with the carnitine O-palmitoyltransferase 2 enzyme found in the mitochondrial inner membrane to once again form 6-methyltetradecanoyl-CoA and L-carnitine. 6-Methyltetradecanoyl-CoA then enters into the mitochondrial beta-oxidation pathway to form aceytl-CoA. Acetyl-CoA can go on to enter the TCA cycle, or it can react with L-carnitine to form L-acetylcarnitine in a reaction catalyzed by Carnitine O-acetyltransferase. This reaction can occur in both directions, and L-acetylcarnitine and CoA can react to form acetyl-CoA and L-carnitine in certain circumstances. Finally, acetyl-CoA in the cytosol can be catalyzed by acetyl-CoA carboxylase 1 to form malonyl-CoA, which inhibits the action of carnitine O-palmitoyltransferase 1, thereby preventing 6-methyltetradecanoylcarnitine from forming and thereby preventing it from being transported into the mitochondria.

## References
PMID 1607358, PMID 8584017, PMID 14702039, PMID 12189492, PMID 7892212